Thiamine diphosphate biosynthesis in Nocardia coubleae

Class: Cofactor biosynthesis. Proteins placed by automatic annotation (unreviewed entries).

Sub-pathway: 4-amino-2-methyl-5-diphosphomethylpyrimidine from 5-amino-1-(5-phospho-D-ribosyl)imidazole
Step 2 of 3: hydroxymethylpyrimidine kinase (EC 2.7.1.49); phosphooxymethylpyrimidine kinase (EC 2.7.4.7). Genes: thiD (HGA10_10120, A0A846W4K2)
  4-amino-5-hydroxymethyl-2-methylpyrimidine + ATP = 4-amino-2-methyl-5-(phosphooxymethyl)pyrimidine + ADP + H(+) [RHEA:23096]
  4-amino-2-methyl-5-(phosphooxymethyl)pyrimidine + ATP = 4-amino-2-methyl-5-(diphosphooxymethyl)pyrimidine + ADP [RHEA:19893]

Sub-pathway: thiamine phosphate from 4-amino-2-methyl-5-diphosphomethylpyrimidine and 4-methyl-5-(2-phosphoethyl)-thiazole
Step 1 of 1: thiamine phosphate synthase (EC 2.5.1.3). Genes: thiE (HGA10_10030, A0A846W545)
  2-(2-carboxy-4-methylthiazol-5-yl)ethyl phosphate + 4-amino-2-methyl-5-(diphosphooxymethyl)pyrimidine + 2 H(+) = thiamine phosphate + CO2 + diphosphate [RHEA:47848]
  4-methyl-5-(2-phosphooxyethyl)-thiazole + 4-amino-2-methyl-5-(diphosphooxymethyl)pyrimidine + H(+) = thiamine phosphate + diphosphate [RHEA:22328]
  2-[(2R,5Z)-2-carboxy-4-methylthiazol-5(2H)-ylidene]ethyl phosphate + 4-amino-2-methyl-5-(diphosphooxymethyl)pyrimidine + 2 H(+) = thiamine phosphate + CO2 + diphosphate [RHEA:47844]

Sub-pathway: thiamine diphosphate from thiamine phosphate
Step 1 of 1: thiamine-phosphate kinase (EC 2.7.4.16). Genes: thiL (HGA10_29510, A0A846WFL9)
  thiamine phosphate + ATP = thiamine diphosphate + ADP [RHEA:15913]

Not placed at a step:
Member: glycine oxidase (EC 1.4.3.19). Genes: thiO (HGA10_10035, A0A846W385)
  glycine + O2 + H2O = glyoxylate + H2O2 + NH4(+) [RHEA:11532]
Member: phosphomethylpyrimidine synthase (EC 4.1.99.17). Genes: thiC (HGA10_10195, A0A846W3E1)
  5-amino-1-(5-phospho-beta-D-ribosyl)imidazole + S-adenosyl-L-methionine = 4-amino-2-methyl-5-(phosphooxymethyl)pyrimidine + CO + 5'-deoxyadenosine + formate + L-methionine + 3 H(+) [RHEA:24840]
Member: thiazole synthase (EC 2.8.1.10). Genes: thiG (HGA10_10045, A0A846W3B3)
  [ThiS sulfur-carrier protein]-C-terminal-Gly-aminoethanethioate + 2-iminoacetate + 1-deoxy-D-xylulose 5-phosphate = [ThiS sulfur-carrier protein]-C-terminal Gly-Gly + 2-[(2R,5Z)-2-carboxy-4-methylthiazol-5(2H)-ylidene]ethyl phosphate + 2 H2O + H(+) [RHEA:26297]
